acetylene degradation in Oribacterium sp. NK2B42
Subsystem of Oribacterium_sp._NK2B42_[OrispNK2B42_FD]-draft (thh32/MiMiC2), a genome-scale metabolic model of Oribacterium sp. NK2B42. It holds 24 reactions and 5 genes.

1. ATP:acetate phosphotransferase, EC 2.7.2.15, 2.7.2.1
   ATP + Acetate ⇌ ADP + Acetylphosphate  (cytosol)
   Genes: scaffold00007_44187_45380

2. acetyl-CoA:phosphate acetyltransferase, EC 2.3.1.8
   Phosphate + Acetyl-CoA ⇌ CoA + Acetylphosphate  (cytosol)
   Genes: scaffold00007_43060_44034

3. Ethanol:NAD+ oxidoreductase, EC 1.1.1.1
   NAD + Ethanol ⇌ H+ + NADH + Acetaldehyde  (cytosol)
   Genes: scaffold00024_26305_25106

4. acetaldehyde:NAD+ oxidoreductase (CoA-acetylating), EC 1.2.1.10
   NAD + CoA + Acetaldehyde ⇌ H+ + NADH + Acetyl-CoA  (cytosol)
   Genes: scaffold00020_25610_23040

5. Glycerol:NAD+ oxidoreductase, EC 1.1.1.1
   NAD + Glycerol ⇌ H+ + NADH + D-Glyceraldehyde  (cytosol)
   Genes: scaffold00024_26305_25106

6. butanal:NAD+ oxidoreductase (CoA-acylating), EC 1.2.1.10
   NAD + CoA + Butanal ⇌ H+ + NADH + Butyryl-CoA  (cytosol)
   Genes: scaffold00020_25610_23040

7. Retinol:NAD+ oxidoreductase, EC 1.1.1.1
   NAD + Retinol ⇌ H+ + NADH + Retinal  (cytosol)
   Genes: scaffold00024_26305_25106

8. Propane-1,3-diol:NAD+ 1-oxidoreductase, EC 1.1.1.202
   H+ + NADH + Propanal ⇌ NAD + Optal  (cytosol)
   Genes: scaffold00006_28590_29630 or scaffold00024_26305_25106

9. Phenylethylalcohol:NAD+ oxidoreductase, EC 1.1.1.1
   NAD + 2-phenylethanol ⇌ H+ + NADH + alpha-Tolualdehyde  (cytosol)
   Genes: scaffold00024_26305_25106

10. 4-Hydroxyphenylethanol:NAD+ oxidoreductase, EC 1.1.1.1
   NAD + Tyrosol ⇌ H+ + NADH + 4-Hydroxyphenylacetaldehyde  (cytosol)
   Genes: scaffold00024_26305_25106

11. rxn03282, EC 1.1.1.1
   NAD + 5beta-Cholestane-3alpha,7alpha,26-triol ⇌ H+ + NADH + 3alpha,7alpha-Dihydroxy-5beta-cholestan-26-al  (cytosol)
   Genes: scaffold00024_26305_25106

12. 3,4-Dihydroxyphenylethyleneglycol:NAD+ oxidoreductase, EC 1.1.1.1
   NAD + 3,4-Dihydroxyphenylethyleneglycol ⇌ H+ + NADH + 3,4-Dihydroxymandelaldehyde  (cytosol)
   Genes: scaffold00024_26305_25106

13. acetaldehyde hydro-lyase, EC 4.2.1.112
   H2O + Ethyne → Acetaldehyde  (cytosol)

14. 3-Methylbutanol:NAD(P) oxidoreductase, EC 1.1.1.1
   NAD + Isoamyl alcohol ⇌ H+ + NADH + 3-Methylbutanal  (cytosol)
   Genes: scaffold00024_26305_25106

15. 1-hydroxymethylnaphthalene:NAD+ oxidoreductase, EC 1.1.1.1
   NAD + 1-Naphthalenemethanol ⇌ H+ + NADH + 1-Naphthaldehyde  (cytosol)
   Genes: scaffold00024_26305_25106

16. (2-naphthyl)methanol:NAD+ oxidoreductase, EC 1.1.1.1
   NAD + (2-Naphthyl)methanol ⇌ H+ + NADH + 2-Naphthaldehyde  (cytosol)
   Genes: scaffold00024_26305_25106

17. Trichloroethanol:NAD+ oxidoreductase, EC 1.1.1.1
   H+ + NADH + Chloral hydrate → H2O + NAD + Trichloroethanol  (cytosol)
   Genes: scaffold00024_26305_25106

18. choline dehydrogenase, EC 1.1.1.1
   NAD + Choline → H+ + NADH + Betaine aldehyde  (cytosol)
   Genes: scaffold00024_26305_25106

19. rxn12191, EC 1.1.1.1
   NADP + Choline ⇌ H+ + NADPH + Betaine aldehyde  (cytosol)
   Genes: scaffold00024_26305_25106

20. alcophosphamide:NAD+ oxidoreductase, EC 1.1.1.1
   H+ + NADH + Aldophosphamide ⇌ NAD + Alcophosphamide  (cytosol)
   Genes: scaffold00024_26305_25106

21. 2-phenyl-1,3-propanediol monocarbamate:NAD+ oxidoreductase, EC 1.1.1.1
   NAD + 2-Phenyl-1,3-propanediol monocarbamate ⇌ H+ + NADH + 3-Carbamoyl-2-phenylpropionaldehyde  (cytosol)
   Genes: scaffold00024_26305_25106

22. 4-hydroxy-5-phenyltetrahydro-1,3-oxazin-2-one:NAD+ oxidoreductase, EC 1.1.1.1
   NAD + 4-Hydroxy-5-phenyltetrahydro-1,3-oxazin-2-one ⇌ H+ + NADH + 5-Phenyl-1,3-oxazinane-2,4-dione  (cytosol)
   Genes: scaffold00024_26305_25106

23. trans-3-Chloro-2-propene-1-ol:NAD+ oxidoreductase, EC 1.1.1.1
   NAD + trans-3-Chloro-2-propene-1-ol ⇌ H+ + NADH + 3-Chloroallyl aldehyde  (cytosol)
   Genes: scaffold00024_26305_25106

24. cis-3-Chloro-2-propene-1-ol:NAD+ oxidoreductase, EC 1.1.1.1
   NAD + cis-3-Chloro-2-propene-1-ol ⇌ H+ + NADH + cis-3-Chloroallyl aldehyde  (cytosol)
   Genes: scaffold00024_26305_25106